AGORA2 Enterococcus faecalis ERR2221314: NAD metabolism
Organism: Enterococcus faecalis ERR2221314
11 reactions and 9 genes.

- ATP + NAD+ -> ADP + H+ + NADP+ in the cytosol. NAD Kinase (EC 2.7.1.23), encoded by ERR2221314.contigs.RAST.CDS.1660.
- dTTP + NAD+ -> dTDP + H+ + NADP+ in the cytosol. NAD kinase (dTTP) (EC 2.7.1.23), encoded by ERR2221314.contigs.RAST.CDS.1660.
- Hydrogen peroxide + H+ + NADH -> 2 H2O + NAD+ in the cytosol. NADH peroxidase, encoded by ERR2221314.contigs.RAST.CDS.2046.
- phosphate + N-Ribosylnicotinamide <-> H+ + Nicotinamide + alpha-D-Ribose 1-phosphate in the cytosol. Purine-Nucleoside Phosphorylase (EC 2.4.2.-, 2.4.2.1), encoded by (ERR2221314.contigs.RAST.CDS.2494 or ERR2221314.contigs.RAST.CDS.2493) or ERR2221314.contigs.RAST.CDS.2494.
- H2O + Nicotinamide -> Nicotinate + Ammonium in the cytosol. nicotinamidase (EC 3.5.1.19), encoded by ERR2221314.contigs.RAST.CDS.1026.
- H+ + Nicotinate + 5-Phospho-alpha-D-ribose 1-diphosphate -> Nicotinate D-ribonucleotide + Diphosphate in the cytosol. NAPRTase (EC 2.4.2.11), encoded by ERR2221314.contigs.RAST.CDS.1621.
- ATP + H+ + Nicotinate D-ribonucleotide -> Deamino-NAD+ + Diphosphate in the cytosol. Nicotinate-Nucleotide Adenylyltransferase (EC 2.7.7.1, 2.7.7.18), encoded by ERR2221314.contigs.RAST.CDS.153.
- ATP + Deamino-NAD+ + Ammonium -> AMP + H+ + NAD+ + Diphosphate in the cytosol. NAD synthase (nh3) (EC 6.3.1.5, 6.3.5.1), encoded by ERR2221314.contigs.RAST.CDS.1620.
- 5,6-Dimethylbenzimidazole + Nicotinate D-ribonucleotide -> N1-(5-Phospho-alpha-D-ribosyl)-5,6-dimethylbenzimidazole + H+ + Nicotinate in the cytosol. Nicotinate-nucleotide dimethylbenzimidazole phosphoribosyltransferase (EC 2.4.2.21), no gene assigned.
- H+ + Nicotinate + alpha-D-Ribose 1-phosphate <-> Nicotinate D-ribonucleoside + phosphate in the cytosol. nucleotide phosphatase (EC 2.4.2.1), encoded by ERR2221314.contigs.RAST.CDS.2494 or ERR2221314.contigs.RAST.CDS.2493.
- H2O + Nicotinate D-ribonucleotide -> Nicotinate D-ribonucleoside + phosphate in the cytosol. Nicotinate D-Ribonucleotide Phosphohydrolase (EC 3.1.3.-, 3.1.3.5), encoded by ERR2221314.contigs.RAST.CDS.2587.